Amino acid metabolism > biosynthesis > aspartate family > aspartate-derived amino acids > methionine > L-homocysteine S-methyltransferase activities > methyl-tetrahydrofolate-dependent methionine synthase
Zostera marina, MapMan bin assignment (PLAZA 5.0)

Identifier: 4.1.2.2.6.2.1
Parent bin: Amino acid metabolism > biosynthesis > aspartate family > aspartate-derived amino acids > methionine > L-homocysteine S-methyltransferase activities

Genes assigned to this bin (2):
- Zosma05g33040
- Zosma06g29760
